Glutathione biosynthesis in Xiphophorus couchianus

Class: Sulfur metabolism. Proteins placed by automatic annotation (unreviewed entries).

Sub-pathway: glutathione from L-cysteine and L-glutamate
Step 1 of 2: glutamate--cysteine ligase (EC 6.3.2.2). Genes: ENSXCOG00000011897.1 (A0A3B5LX68)
  L-cysteine + L-glutamate + ATP = gamma-L-glutamyl-L-cysteine + ADP + phosphate + H(+) [RHEA:13285]
Step 2 of 2: glutathione synthase (EC 6.3.2.3). Genes: ENSXCOG00000000045.1 (A0A3B5KIY7)
  gamma-L-glutamyl-L-cysteine + glycine + ATP = glutathione + ADP + phosphate + H(+) [RHEA:13557]
  gamma-L-glutamyl-(2S)-2-aminobutanoate + glycine + ATP = ophthalmate + ADP + phosphate + H(+) [RHEA:72075]

Not placed at a step:
Other members. Genes: ENSXCOG00000010749.1 (A0A3B5LXX2)
